Organism: Solanum tuberosum
Source: MapMan bin assignment (Mercator4 v7, UniTato)

Genes assigned to this bin (2):
- Soltu.DM.02G030200
- Soltu.DM.03G006540

MapMan bin: Protein biosynthesis > ribosome biogenesis > small ribosomal subunit (SSU) > SSU processome > pre-40S ribosomal subunit nuclear assembly > UtpC module > assembly factor *(RRP7)
Identifier: 17.1.3.2.2.4.2
Parent bin: Protein biosynthesis > ribosome biogenesis > small ribosomal subunit (SSU) > SSU processome > pre-40S ribosomal subunit nuclear assembly > UtpC module
